XMP biosynthesis via de novo pathway in Microbacterium testaceum

Class: Purine metabolism. Proteins placed by automatic annotation (unreviewed entries).

Sub-pathway: XMP from IMP
Step 1 of 1: IMP dehydrogenase (EC 1.1.1.205). Genes: guaB (DC432_09675, A0A2T7WF02), guaB (MTE01_01130, A0A4Y3QI26)
  IMP + NAD(+) + H2O = XMP + NADH + H(+) [RHEA:11708]
